# beta-Lactam resistance - Vibrio gazogenes
KEGG pathway vga01501
Organism: Vibrio gazogenes (Prokaryotes > Bacteria > other Gammaproteobacteria > Vibrio)
Genes are placed on KEGG's reference pathway by orthology. The organism may not use every step.
Class: Human Diseases > Drug resistance: antimicrobial

The beta-lactam antibiotics are the most widely used group of antibiotics, which exert their effect by interfering with the structural crosslinking of peptidoglycans in bacterial cell walls. Over the past decades, a rapid increase in the number of beta-lactam-resistant clinical isolates is observed. Bacterial resistance to beta-lactam antibiotics can be achieved by any of the following strategies: producing inactivating enzymes called beta-lactamases, altering the beta-lactam targets of penicillin-binding proteins (PBPs), reducing transport of beta-lactams into the periplasmic space via changes in porins, and using the mechanisms for exclusion of beta-lactams by way of efflux pumps. Resistance may result from intrinsic properties of organisms, through gene mutations, and through plasmid- and transposon-specified genes.

[Interactions and regulation (reference wiring, genes placed by orthology)]
BSQ33_11785 [ompU]/BSQ33_03205 [ompU] activates beta-Lactam antibiotics.
beta-Lactam antibiotics inhibits BSQ33_10320 [mrcA], BSQ33_13615 [mrdA], BSQ33_05320 [ftsI] and the complex of BSQ33_02980 [acrB]/BSQ33_09245 [acrB]/BSQ33_12865 [adeB] + BSQ33_02985 [acrA]/BSQ33_09250 [acrA]/BSQ33_12870 [adeA] + BSQ33_11430 [tolC]/BSQ33_02975 [oprM]/BSQ33_12860 [oprM].
beta-Lactam antibiotics indirectly activates BSQ33_04945 [ampG] and oppB group (oppB, oppD, BSQ33_03705 [oppA], BSQ33_03715 [oppC], BSQ33_03725 [oppF]).
oppB group indirectly activates BSQ33_12190 [nagZ].
BSQ33_04945 [ampG] indirectly activates BSQ33_12190 [nagZ].
BSQ33_12880 [adeS] indirectly activates BSQ33_12870 [adeA] and BSQ33_12865 [adeB].
BSQ33_18960 [blaZ] inhibits beta-Lactam antibiotics.
BSQ33_00345 [bla2] inhibits beta-Lactam antibiotics.
BSQ33_12875 [adeR] indirectly activates BSQ33_12870 [adeA] and BSQ33_12865 [adeB].

[Genes]
BSQ33_11785: hypothetical protein [K08720]
BSQ33_03205: hypothetical protein [K08720]
BSQ33_04945: MFS transporter [K08218]
BSQ33_12190: beta-N-acetylhexosaminidase [K01207; EC 3.2.1.52]
BSQ33_03705: oligopeptide ABC transporter substrate-binding protein OppA [K15580]
oppB (BSQ33_03710): oligopeptide transporter permease [K15581]
BSQ33_03715: peptide ABC transporter permease [K15582]
oppD (BSQ33_03720): ABC transporter ATP-binding protein [K15583]
BSQ33_03725: oligopeptide ABC transporter ATP-binding protein OppF [K10823]
BSQ33_18960: hypothetical protein [K18766; EC 3.5.2.6]
BSQ33_02985: efflux transporter periplasmic adaptor subunit [K03585]
BSQ33_09250: efflux transporter periplasmic adaptor subunit [K03585]
BSQ33_02980: multidrug efflux RND transporter permease [K18138]
BSQ33_09245: transporter [K18138]
BSQ33_02975: hypothetical protein [K18139]
BSQ33_12860: RND transporter [K18139]
BSQ33_12880: two-component sensor histidine kinase [K18143; EC 2.7.13.3]
BSQ33_12875: DNA-binding response regulator [K18144]
BSQ33_12870: efflux transporter periplasmic adaptor subunit [K18145]
BSQ33_12865: multidrug efflux RND transporter permease subunit [K18146]
BSQ33_11430: outer membrane channel protein TolC [K12340]
BSQ33_10320: penicillin-sensitive transpeptidase [K05366; EC 2.4.99.28, 3.4.16.4]
BSQ33_13615: penicillin-binding protein 2 [K05515; EC 3.4.16.4]
BSQ33_05320: peptidoglycan glycosyltransferase FtsI [K03587; EC 3.4.16.4]
BSQ33_00345: MBL fold metallo-hydrolase [K17837; EC 3.5.2.6]

[Modules complete in this genome]
Multidrug resistance, efflux pump AdeABC (M00649)

[Related pathways]
Peptidoglycan biosynthesis
